# Ribosome - Embiotoca jacksoni (black perch)
KEGG pathway eja03010
Organism: Embiotoca jacksoni (black perch) (Eukaryotes > Animals > Fishes > other Teleostei)
Derived from the reference map by orthology, which does not show that the pathway is active here.
Class: Genetic Information Processing > Translation

Genes:
  138195841: 18S ribosomal RNA [K01979]
  138195844: 18S ribosomal RNA [K01979]
  138195848: 18S ribosomal RNA [K01979]
  138195853: 18S ribosomal RNA [K01979]
  mrpl1 (138210322): large subunit ribosomal protein L1 [K02863]
  mrpl10 (138204689): large subunit ribosomal protein L10 [K02864]
  rpl10a (138193102): large subunit ribosomal protein L10Ae [K02865]
  rpl10 (138210184): large subunit ribosomal protein L10e [K02866]
  mrpl11 (138211266): large subunit ribosomal protein L11 [K02867]
  rpl11 (138214751): large subunit ribosomal protein L11e [K02868]
  rpl12 (138213877): large subunit ribosomal protein L12e [K02870]
  rpl13a (138200011): large subunit ribosomal protein L13Ae [K02872]
  rpl13 (138213229): large subunit ribosomal protein L13e [K02873]
  mrpl14 (138195507): large subunit ribosomal protein L14 [K02874]
  rpl14 (138214878): large subunit ribosomal protein L14e [K02875]
  mrpl15 (138204381): large subunit ribosomal protein L15 [K02876]
  rpl15 (138214787): large subunit ribosomal protein L15e [K02877]
  mrpl16 (138213439): large subunit ribosomal protein L16 [K02878]
  mrpl17 (138194006): large subunit ribosomal protein L17 [K02879]
  mrpl18 (138211796): large subunit ribosomal protein L18 [K02881]
  rpl18a (138192173): large subunit ribosomal protein L18Ae [K02882]
  rpl18 (138194159): large subunit ribosomal protein L18e [K02883]
  rpl19 (138197721): large subunit ribosomal protein L19e [K02885]
  138201912: large subunit ribosomal protein L19e [K02885]
  mrpl2 (138195556): large subunit ribosomal protein L2 [K02886]
  mrpl20 (138200480): large subunit ribosomal protein L20 [K02887]
  mrpl21 (138208886): large subunit ribosomal protein L21 [K02888]
  rpl21 (138199557): large subunit ribosomal protein L21e [K02889]
  mrpl22 (138195901): large subunit ribosomal protein L22 [K02890]
  rpl22l1 (138193861): large subunit ribosomal protein L22e [K02891]
  rpl22 (138198385): large subunit ribosomal protein L22e [K02891]
  mrpl23 (138206527): large subunit ribosomal protein L23 [K02892]
  rpl23a (138196400): large subunit ribosomal protein L23Ae [K02893]
  rpl23 (138215494): large subunit ribosomal protein L23e [K02894]
  mrpl24 (138214854): large subunit ribosomal protein L24 [K02895]
  rpl24 (138201011): large subunit ribosomal protein L24e [K02896]
  rsl24d1 (138206428): large subunit ribosomal protein L24e [K02896]
  rpl26 (138211494): large subunit ribosomal protein L26e [K02898]
  mrpl27 (138209785): large subunit ribosomal protein L27 [K02899]
  rpl27a (138206500): large subunit ribosomal protein L27Ae [K02900]
  rpl27 (138207914): large subunit ribosomal protein L27e [K02901]
  mrpl28 (138197369): large subunit ribosomal protein L28 [K02902]
  rpl28 (138210371): large subunit ribosomal protein L28e [K02903]
  rpl29 (138196425): large subunit ribosomal protein L29e [K02905]
  mrpl3 (138214934): large subunit ribosomal protein L3 [K02906]
  mrpl30 (138201048): large subunit ribosomal protein L30 [K02907]
  rpl30 (138214653): large subunit ribosomal protein L30e [K02908]
  rpl31 (138208449): large subunit ribosomal protein L31e [K02910]
  mrpl32 (138194519): large subunit ribosomal protein L32 [K02911]
  rpl32 (138192591): large subunit ribosomal protein L32e [K02912]
  mrpl33 (138205182): large subunit ribosomal protein L33 [K02913]
  mrpl34 (138192252): large subunit ribosomal protein L34 [K02914]
  rpl34 (138210926): large subunit ribosomal protein L34e [K02915]
  mrpl35 (138199919): large subunit ribosomal protein L35 [K02916]
  rpl35a (138212655): large subunit ribosomal protein L35Ae [K02917]
  rpl35 (138208400): large subunit ribosomal protein L35e [K02918]
  mrpl36 (138214574): large subunit ribosomal protein L36 [K02919]
  rpl36 (138199091): large subunit ribosomal protein L36e [K02920]
  rpl37a (138207426): large subunit ribosomal protein L37Ae [K02921]
  rpl37 (138210387): large subunit ribosomal protein L37e [K02922]
  rpl38 (138204751): large subunit ribosomal protein L38e [K02923]
  rpl39 (138211573): large subunit ribosomal protein L39e [K02924]
  138194755: large subunit ribosomal protein L3e [K02925]
  rpl3 (138207870): large subunit ribosomal protein L3e [K02925]
  rpl36a (138210966): large subunit ribosomal protein L44e [K02929]
  rpl4 (138205752): large subunit ribosomal protein L4e [K02930]
  rpl6 (138215936): large subunit ribosomal protein L6e [K02934]
  mrpl12 (138197922): large subunit ribosomal protein L7/L12 [K02935]
  rpl7a (138210084): large subunit ribosomal protein L7Ae [K02936]
  rpl7 (138199512): large subunit ribosomal protein L7e [K02937]
  rpl8 (138201128): large subunit ribosomal protein L8e [K02938]
  mrpl9 (138214851): large subunit ribosomal protein L9 [K02939]
  rpl9 (138209283): large subunit ribosomal protein L9e [K02940]
  rplp0 (138203478): large subunit ribosomal protein LP0 [K02941]
  rplp1 (138214919): large subunit ribosomal protein LP1 [K02942]
  rplp2a (138199929): large subunit ribosomal protein LP2 [K02943]
  rplp2b (138213399): large subunit ribosomal protein LP2 [K02943]
  rps10 (138197926): small subunit ribosomal protein S10e [K02947]
  mrps11 (138212817): small subunit ribosomal protein S11 [K02948]
  rps11 (138197797): small subunit ribosomal protein S11e [K02949]
  mrps12 (138194815): small subunit ribosomal protein S12 [K02950]
  rps12 (138203452): small subunit ribosomal protein S12e [K02951]
  rps13 (138206509): small subunit ribosomal protein S13e [K02953]
  mrps14 (138203270): small subunit ribosomal protein S14 [K02954]
  rps14 (138213604): small subunit ribosomal protein S14e [K02955]
  mrps15 (138191890): small subunit ribosomal protein S15 [K02956]
  rps15a (138208206): small subunit ribosomal protein S15Ae [K02957]
  rps15 (138202767): small subunit ribosomal protein S15e [K02958]
  mrps16 (138196166): small subunit ribosomal protein S16 [K02959]
  rps16 (138207608): small subunit ribosomal protein S16e [K02960]
  mrps17 (138196284): small subunit ribosomal protein S17 [K02961]
  rps17 (138208072): small subunit ribosomal protein S17e [K02962]
  138212398: small subunit ribosomal protein S17e [K02962]
  mrps18a (138203491): small subunit ribosomal protein S18 [K02963]
  mrps18c (138209001): small subunit ribosomal protein S18 [K02963]
  rps18 (138209887): small subunit ribosomal protein S18e [K02964]
  rps19 (138193987): small subunit ribosomal protein S19e [K02966]
  138215042: small subunit ribosomal protein S19e [K02966]
  mrps2 (138209902): small subunit ribosomal protein S2 [K02967]
  rps20 (138199342): small subunit ribosomal protein S20e [K02969]
  mrps21 (138214948): small subunit ribosomal protein S21 [K02970]
  rps21 (138193614): small subunit ribosomal protein S21e [K02971]
  rps23 (138210457): small subunit ribosomal protein S23e [K02973]
  rps24 (138195302): small subunit ribosomal protein S24e [K02974]
  138201305: small subunit ribosomal protein S26e [K02976]
  rps27a (138215214): ubiquitin-small subunit ribosomal protein S27Ae [K02977]
  rps27.2 (138194190): small subunit ribosomal protein S27e [K02978]
  138198784: small subunit ribosomal protein S27e [K02978]
  rps27l (138205765): small subunit ribosomal protein S27e [K02978]
  rps27.1 (138214767): small subunit ribosomal protein S27e [K02978]
  rps28 (138202764): small subunit ribosomal protein S28e [K02979]
  rps29 (138203553): small subunit ribosomal protein S29e [K02980]
  rps2 (138194756): small subunit ribosomal protein S2e [K02981]
  faua (138203557): small subunit ribosomal protein S30e [K02983]
  rps3a (138209181): small subunit ribosomal protein S3Ae [K02984]
  rps3 (138212667): small subunit ribosomal protein S3e [K02985]
  rps4x (138211984): small subunit ribosomal protein S4e [K02987]
  mrps5 (138195160): small subunit ribosomal protein S5 [K02988]
  rps5 (138214708): small subunit ribosomal protein S5e [K02989]
  mrps6 (138195495): small subunit ribosomal protein S6 [K02990]
  rps6 (138209306): small subunit ribosomal protein S6e [K02991]
  mrps7 (138198065): small subunit ribosomal protein S7 [K02992]
  rps7 (138215348): small subunit ribosomal protein S7e [K02993]
  138193931: small subunit ribosomal protein S8e [K02995]
  mrps9 (138207230): small subunit ribosomal protein S9 [K02996]
  rps9 (138194146): small subunit ribosomal protein S9e [K02997]
  rpsa (138198162): small subunit ribosomal protein SAe [K02998]
  rack1 (138211241): guanine nucleotide-binding protein subunit beta-2-like 1 protein [K14753]
  mrpl58 (138201860): (RefSeq) large ribosomal subunit protein mL62 [K15033; EC 3.1.1.29]
  aurkaip1 (138192939): aurora kinase A-interacting protein (small subunit ribosomal protein S38) [K16830]
  mrps22 (138197026): small subunit ribosomal protein S22 [K17401]
  mrps23 (138208578): small subunit ribosomal protein S23 [K17402]
  mrps24 (138208436): small subunit ribosomal protein S24 [K17403]
  mrps25 (138192719): small subunit ribosomal protein S25 [K17404]
  mrps26 (138205089): small subunit ribosomal protein S26 [K17405]
  mrps27 (138191819): small subunit ribosomal protein S27 [K17406]
  mrps28 (138209704): small subunit ribosomal protein S28 [K17407]
  dap3 (138194186): small subunit ribosomal protein S29 [K17408]
  mrps30 (138215862): small subunit ribosomal protein S30 [K17409]
  mrps31 (138196510): small subunit ribosomal protein S31 [K17410]
  mrps33 (138202425): small subunit ribosomal protein S33 [K17411]
  mrps34 (138198383): small subunit ribosomal protein S34 [K17412]
  mrps35 (138206397): small subunit ribosomal protein S35 [K17413]
  kgd4 (138215888): small subunit ribosomal protein S36 [K17414]
  mrpl37 (138212753): large subunit ribosomal protein L37 [K17418]
  mrpl38 (138202289): large subunit ribosomal protein L38 [K17419]
  mrpl39 (138206962): large subunit ribosomal protein L39 [K17420]
  mrpl41 (138208292): large subunit ribosomal protein L41 [K17422]
  mrpl42 (138202705): large subunit ribosomal protein L42 [K17423]
  mrpl43 (138204729): large subunit ribosomal protein L43 [K17424]
  mrpl44 (138197208): large subunit ribosomal protein L44 [K17425; EC 3.1.26.-]
  mrpl46 (138212815): large subunit ribosomal protein L46 [K17427]
  mrpl47 (138198566): large subunit ribosomal protein L47 [K17428]
  mrpl48 (138203930): large subunit ribosomal protein L48 [K17429]
  mrpl49 (138210190): large subunit ribosomal protein L49 [K17430]
  mrpl51 (138192008): large subunit ribosomal protein L51 [K17432]
  mrpl52 (138210580): large subunit ribosomal protein L52 [K17433]
  mrpl54 (138198777): large subunit ribosomal protein L54 [K17435]
  mrpl55 (138199112): large subunit ribosomal protein L55 [K17436]
  ptcd3 (138211033): pentatricopeptide repeat domain-containing protein 3 (small subunit ribosomal protein S39) [K17659]
